Phosphatidylethanolamine biosynthesis in Rodentibacter genomosp. 1

Class: Phospholipid metabolism. Proteins placed by automatic annotation (unreviewed entries).

Sub-pathway: phosphatidylethanolamine from CDP-diacylglycerol
Step 2 of 2: phosphatidylserine decarboxylase (EC 4.1.1.65). Genes: psd (BKK54_06965, A0A1V3J4X5)
  a 1,2-diacyl-sn-glycero-3-phospho-L-serine + H(+) = a 1,2-diacyl-sn-glycero-3-phosphoethanolamine + CO2 [RHEA:20828]
